Lysine degradation - Fuscovulum ytuae
KEGG pathway fyt00310
Organism: Fuscovulum ytuae (Prokaryotes > Bacteria > Alphaproteobacteria > Fuscovulum)
Genes are placed on KEGG's reference pathway by orthology. The organism may not use every step.
Only part of this genome's gene assignments is listed here.
Class: Metabolism > Amino acid metabolism

## Reactions
- 5-Aminopentanamide => 5-Aminopentanoate. 5-Aminopentanamide + H2O <=> 5-Aminopentanoate + Ammonia (R02273, EC 3.5.1.30). Catalysed by 5-aminopentanamidase: QF092_00430.
- 5-Oxopentanoate <=> Glutarate. 5-Oxopentanoate + NAD+ + H2O <=> Glutarate + NADH + H+ (R02401, EC 1.2.1.20). Catalysed by succinate-semialdehyde dehydrogenase / glutarate-semialdehyde dehydrogenase: QF092_11950, QF092_16160, QF092_18960.
- Glutaryl-CoA => Crotonoyl-CoA. Glutaryl-CoA + Electron-transferring flavoprotein <=> Crotonoyl-CoA + Reduced electron-transferring flavoprotein + CO2 (R02488, EC 1.3.8.6). Catalysed by glutaryl-CoA dehydrogenase: QF092_05595.
- Crotonoyl-CoA => (S)-3-Hydroxybutanoyl-CoA. (S)-3-Hydroxybutanoyl-CoA <=> Crotonoyl-CoA + H2O (R03026, EC 4.2.1.17). Catalysed by enoyl-CoA hydratase: QF092_08645; 3-hydroxyacyl-CoA dehydrogenase / enoyl-CoA hydratase / 3-hydroxybutyryl-CoA epimerase: QF092_09685.
- (S)-3-Hydroxybutanoyl-CoA <=> Acetoacetyl-CoA. (S)-3-Hydroxybutanoyl-CoA + NAD+ <=> Acetoacetyl-CoA + NADH + H+ (R01975, EC 1.1.1.35). Catalysed by 3-hydroxyacyl-CoA dehydrogenase / enoyl-CoA hydratase / 3-hydroxybutyryl-CoA epimerase: QF092_09685.
- Acetoacetyl-CoA => Acetyl-CoA. 2 Acetyl-CoA <=> CoA + Acetoacetyl-CoA (R00238, EC 2.3.1.9). Catalysed by acetyl-CoA C-acetyltransferase: QF092_07445, QF092_09670, bktB (QF092_11325), QF092_14605.
- [Dihydrolipoyllysine-residue succinyltransferase] S-glutaryldihydrolipoyllysine => Glutaryl-CoA. Glutaryl-CoA + Enzyme N6-(dihydrolipoyl)lysine <=> CoA + [Dihydrolipoyllysine-residue succinyltransferase] S-glutaryldihydrolipoyllysine (R02571, EC 2.3.1.61). Catalysed by 2-oxoglutarate dehydrogenase E2 component (dihydrolipoamide succinyltransferase): odhB (QF092_08965).
- Enzyme N6-(dihydrolipoyl)lysine => Enzyme N6-(lipoyl)lysine. Enzyme N6-(dihydrolipoyl)lysine + NAD+ <=> Enzyme N6-(lipoyl)lysine + NADH + H+ (R07618, EC 1.8.1.4). Catalysed by dihydrolipoyl dehydrogenase: lpdA (QF092_03490), lpdA (QF092_08975).
- 5-Aminopentanal => 5-Aminopentanoate. 5-Aminopentanal + NAD+ + H2O <=> 5-Aminopentanoate + NADH + H+ (R12215, EC 1.2.1.19). Catalysed by aminobutyraldehyde dehydrogenase: QF092_13565.
- L-Lysine <=> (3S)-3,6-Diaminohexanoate (R00461, EC 5.4.3.2). Catalysed by lysine 2,3-aminomutase: QF092_14045.
- L-Lysine => N6-(L-1,3-Dicarboxypropyl)-L-lysine. N6-(L-1,3-Dicarboxypropyl)-L-lysine + NAD+ + H2O <=> L-Lysine + 2-Oxoglutarate + NADH + H+ (R00715, EC 1.5.1.7). Catalysed by saccharopine dehydrogenase (NAD+, L-lysine forming): QF092_13805.
- D-Lysine <=> 6-Amino-2-oxohexanoate. D-Lysine + 2-Oxo acid <=> 6-Amino-2-oxohexanoate + D-Amino acid (R02851, EC 2.6.1.21). Catalysed by D-alanine transaminase: QF092_14485.
- 4-Trimethylammoniobutanal => 4-Trimethylammoniobutanoate. 4-Trimethylammoniobutanal + NAD+ + H2O <=> 4-Trimethylammoniobutanoate + NADH + H+ (R03283, EC 1.2.1.3). Catalysed by aldehyde dehydrogenase (NAD+): QF092_02115, QF092_14170, QF092_16260.
